Tetrahydrofolate biosynthesis in Modicisalibacter muralis

Class: Cofactor biosynthesis. Proteins placed by automatic annotation (unreviewed entries).

Sub-pathway: 2-amino-4-hydroxy-6-hydroxymethyl-7,8-dihydropteridine diphosphate from 7,8-dihydroneopterin triphosphate
Step 3 of 4: dihydroneopterin aldolase (EC 4.1.2.25); 7,8-dihydroneopterin epimerase (EC 5.1.99.8). Genes: SAMN05661010_01317 (A0A1G9ISD1)
  7,8-dihydroneopterin = 6-hydroxymethyl-7,8-dihydropterin + glycolaldehyde [RHEA:10540]
  7,8-dihydroneopterin = 7,8-dihydromonapterin [RHEA:45328]

Sub-pathway: 7,8-dihydrofolate from 2-amino-4-hydroxy-6-hydroxymethyl-7,8-dihydropteridine diphosphate and 4-aminobenzoate
Step 1 of 2: dihydropteroate synthase (EC 2.5.1.15). Genes: SAMN05661010_02703 (A0A1G9NGS8)
  (7,8-dihydropterin-6-yl)methyl diphosphate + 4-aminobenzoate = 7,8-dihydropteroate + diphosphate [RHEA:19949]
Step 2 of 2: tetrahydrofolate synthase (EC 6.3.2.17); dihydrofolate synthase (EC 6.3.2.12). Genes: SAMN05661010_02638 (A0A1G9N481)
  (6S)-5,6,7,8-tetrahydrofolyl-(gamma-L-Glu)(n) + L-glutamate + ATP = (6S)-5,6,7,8-tetrahydrofolyl-(gamma-L-Glu)(n+1) + ADP + phosphate + H(+) [RHEA:10580]
  7,8-dihydropteroate + L-glutamate + ATP = 7,8-dihydrofolate + ADP + phosphate + H(+) [RHEA:23584]
  10-formyltetrahydrofolyl-(gamma-L-Glu)(n) + L-glutamate + ATP = 10-formyltetrahydrofolyl-(gamma-L-Glu)(n+1) + ADP + phosphate + H(+) [RHEA:51904]
  (6R)-5,10-methylenetetrahydrofolyl-(gamma-L-Glu)(n) + L-glutamate + ATP = (6R)-5,10-methylenetetrahydrofolyl-(gamma-L-Glu)(n+1) + ADP + phosphate + H(+) [RHEA:51912]

Sub-pathway: 5,6,7,8-tetrahydrofolate from 7,8-dihydrofolate
Step 1 of 1: dihydrofolate reductase (EC 1.5.1.3). Genes: SAMN05661010_03733 (A0A1G9RL01)
  (6S)-5,6,7,8-tetrahydrofolate + NADP(+) = 7,8-dihydrofolate + NADPH + H(+) [RHEA:15009]

Not placed at a step:
Other members. Genes: SAMN05661010_01318 (A0A1G9ISS8), SAMN05661010_02684 (A0A1G9NGA5)
